KDO(2)-lipid A biosynthesis in Faunimonas pinastri

Class: Glycolipid biosynthesis. Proteins placed by automatic annotation (unreviewed entries).

Other members. Genes: acpP (SAMN05216548_102420, A0A1H9DEA2)
